Pathway: Nucleotide excision repair - Methanoculleus bourgensis MAB1
KEGG pathway mema03420
Organism: Methanoculleus bourgensis MAB1 (Prokaryotes > Archaea > Methanobacteriota > Methanoculleus)
Projected from a reference pathway through KEGG orthologs, so not all of it need apply to this organism.
Class: Genetic Information Processing > Replication and repair

## Genes
uvrA (MMAB1_2406): ATPase and DNA damage recognition protein of nucleotide excision repair excinuclease UvrABC [K03701]
uvrB (MMAB1_2408): excinulease of nucleotide excision repair, DNA damage recognition component [K03702]
uvrC (MMAB1_2407): UvrABC system protein C [K03703]
MMAB1_1107: DNA excision repair protein ERCC-2 [K10844; EC 5.6.2.3]
MMAB1_1469: DNA polymerase sliding clamp (fragment) [K04802]
lig (MMAB1_0658): DNA ligase [K10747; EC 6.5.1.1, 6.5.1.6, 6.5.1.7]
